Histidine biosynthesis in Erysipelothrix rhusiopathiae Fujisawa

Genome GCF_000270085.1 (Erysipelotrichia); 1 of 11 orthologous groups present.

- PrsA, Phosphoribosylpyrophosphate synthetase (COG0462; EC 2.7.6.1): ERH_RS08495 (WP_013853468.1, 323 aa)
  D-ribose 5-phosphate + ATP = 5-phospho-alpha-D-ribose 1-diphosphate + AMP + H(+)
Not found in this genome: HisG (COG0040), HisI2 (COG0140), HisI1 (COG0139), HisA (COG0106), HisF (COG0107), HisH (COG0118), HisB2 (COG0131), HisB1/GmhB (COG0241), HIS2 (COG1387), HisD (COG0141)
